Organism: Anthoceros agrestis
Source: MapMan bin assignment (PLAZA 5.0)

Genes assigned to this bin (1):
- AagrBONN_evm.TU.Sc2ySwM_368.983

MapMan bin: RNA processing > organelle machinery > ribonuclease activities > endoribonuclease (RNase E)
Identifier: 16.11.1.3
Parent bin: RNA processing > organelle machinery > ribonuclease activities
